Organism: Chlamydomonas reinhardtii
Source: MapMan bin assignment (PLAZA 5.0)

Uridylate kinase (3):
CHLRE_01g029750v5, CHLRE_08g377350v5, CHLRE_10g438650v5

MapMan bin: Nucleotide metabolism > pyrimidines > phosphotransfers
Identifier: 6.2.3
Parent bin: Nucleotide metabolism > pyrimidines
Child terms with annotated genes: Nucleotide metabolism > pyrimidines > phosphotransfers > uridylate kinase (3)
